EMBL GEMs Teredinibacter turnerae T7901: Mannan Metabolism
Organism: Teredinibacter turnerae T7901
6 reactions and 2 genes.
The model file names no subsystems; reactions are grouped by the subsystem or pathway that their identifiers have in BiGG, VMH, KEGG or MetaCyc, so a group may be only a fragment of its pathway.

1. Hydrolysis of galactomannan (extracellular) (GALMAN600a_e)
   149 H2O + Galactomannan (n=600 repeat units mannose, alpha-1,4 man) -> 150 Galactomannan(n=4 repeat units mannose, alpha-1,4 man)  (extracellular space)
   Genes: WP_015820624.1

2. Hydrolysis of galactomannan (extracellular) (GALMAN600b_e)
   99 H2O + Galactomannan (n=600 repeat units mannose, alpha-1,4 man) -> 100 Galactomannan(n=6 repeat units mannose, alpha-1,4 man)  (extracellular space)
   Genes: WP_015820624.1

3. Hydrolysis of galactomannan (extracellular) (GALMAN600c_e)
   124 H2O + Galactomannan (n=600 repeat units mannose, alpha-1,4 man) -> 75 Galactomannan(n=4 repeat units mannose, alpha-1,4 man) + 50 Galactomannan(n=6 repeat units mannose, alpha-1,4 man)  (extracellular space)
   Genes: WP_015820624.1

4. Hydrolysis of glucomannan (extracellular) (GLCMAN600a_e)
   149 H2O + Glucomannan (n=600 repeat units, glc beta-1,4 man) -> 150 Glucomannan (n=4 repeat units, glc beta-1,4 man)  (extracellular space)
   Genes: WP_015820290.1 and WP_015820624.1

5. Hydrolysis of glucomannan (extracellular) (GLCMAN600b_e)
   99 H2O + Glucomannan (n=600 repeat units, glc beta-1,4 man) -> 100 Glucomannan (n=6 repeat units, glc beta-1,4 man)  (extracellular space)
   Genes: WP_015820290.1 and WP_015820624.1

6. Hydrolysis of glucomannan (extracellular) (GLCMAN600c_e)
   124 H2O + Glucomannan (n=600 repeat units, glc beta-1,4 man) -> 75 Glucomannan (n=4 repeat units, glc beta-1,4 man) + 50 Glucomannan (n=6 repeat units, glc beta-1,4 man)  (extracellular space)
   Genes: WP_015820290.1 and WP_015820624.1

Genes: WP_015820624.1, WP_015820290.1